# Carbohydrate metabolism > starch metabolism > biosynthesis > ISA1-ISA2 isoamylase-type starch debranching complex > component ISA2

Organism: Magnolia biondii
Source: MapMan bin assignment (PLAZA 5.0)

Genes assigned to this bin (1):
- MBI17_g12003_MAGBIO

Identifier: 3.2.2.6.2
Parent bin: Carbohydrate metabolism > starch metabolism > biosynthesis > ISA1-ISA2 isoamylase-type starch debranching complex
